Path2Models BMID000000141759: Nicotinate and nicotinamide metabolism
Organism: Dictyostelium discoideum AX4
10 reactions and 9 genes.
The model assigns no subsystems; reactions are grouped by the KEGG pathway of their KEGG reaction, so a group may be only a fragment of its pathway. Arrows are two-way because the pipeline did not curate directions.

- 2 H(+) + 5-phosphoribosyl diphosphate + quinolinate(2-) <-> diphosphate(3-) + CO(2) + nicotinate beta-D-ribonucleotide in the intracellular. Nicotinate-nucleotide:pyrophosphate phosphoribosyltransferase (carboxylating) (EC 2.4.2.19), encoded by qprt.
- H(+) + nicotinate beta-D-ribonucleotide + ATP <-> diphosphate(3-) + deamido-NAD(2-) in the intracellular. ATP:nicotinamide-nucleotide adenylyltransferase (EC 2.7.7.1, 2.7.7.18), encoded by DDB_G0288757.
- H2O + ATP + deamido-NAD(2-) + L-glutamine zwitterion <-> H(+) + diphosphate(3-) + AMP + NAD(+) + L-glutamate in the intracellular. Deamido-NAD+:L-glutamine amido-ligase (AMP-forming) (EC 6.3.1.5, 6.3.5.1), encoded by nadsyn1.
- H(+) + ATP + beta-nicotinamide D-ribonucleotide <-> diphosphate(3-) + NAD(+) in the intracellular. ATP:nicotinamide-nucleotide adenylyltransferase (EC 2.7.7.1, 2.7.7.18), encoded by DDB_G0288757.
- H(+) + NADP(+) + ADP <-> ATP + NAD(+) in the intracellular. ATP:NAD+ 2'-phosphotransferase (EC 2.7.1.23), encoded by DDB_G0272224 or DDB_G0292442 or DDB_G0269046.
- NADPH + NAD(+) <-> NADH(2-) + NADP(+) in the intracellular. NADPH:NAD+ oxidoreductase (EC 1.6.1.1, 1.6.1.2), encoded by DDB_G0269046 or DDB_G0272224 or DDB_G0292442.
- H2O + NAD(+) <-> H(+) + nicotinamide + ADP-D-ribose in the intracellular. NAD nucleosidase, mitochondrial (EC 3.2.2.5, 3.2.2.6, 3.5.1.-), encoded by sir2D.
- H(+) + nicotinamide + beta-D-ribose <-> beta-nicotinamide D-riboside + H2O in the intracellular. N-ribosylnicotinamide ribohydrolase (EC 3.2.2.1, 3.2.2.3), encoded by iunH.
- H(+) + diphosphate(3-) + AMP + NAD(+) <-> NH4(+) + ATP + deamido-NAD(2-) in the intracellular. deamido-NAD+:ammonia ligase (AMP-forming) (EC 6.3.1.5, 6.3.5.1), encoded by nadsyn1.
- H(+) + nicotinate + 5-phosphoribosyl diphosphate <-> diphosphate(3-) + nicotinate beta-D-ribonucleotide in the intracellular. Nicotinate D-ribonucleotide:diphosphate phosphoribosyltransferase (EC 2.4.2.11), encoded by naprt.

Genes: qprt, DDB_G0288757, nadsyn1, naprt, iunH, DDB_G0272224, DDB_G0292442, DDB_G0269046, sir2D